ecModel (Yeast-Species-GEMs, ec_Zygosaccharomyces_rouxii_GEM): Reactions with no subsystem (part 2 of 17)
Organism: Zygosaccharomyces rouxii
3297 reactions and 568 genes.

reaction | equation | compartment | EC | gene rule | PMID
r_4571_REV: seed:rxn00681 (reversible) | glyoxylate + 3 H+ + propionyl-CoA => 2-hydroxyglutarate | cytoplasm | - | - | -
r_4570: phosphoglycerate dehydrogenase | NAD + 2-hydroxyglutarate => 2-oxoglutarate + H+ + NADH | cytoplasm | 1.1.1.95 | - | -
r_4572: beta-alanine:2-oxoglutarate aminotransferase | 2-oxoglutarate + beta-alanine => L-glutamate + 3-oxopropanoate | cytoplasm | 2.6.1.19, 2.6.1.55 | - | -
r_4572_REV: beta-alanine:2-oxoglutarate aminotransferase (reversible) | L-glutamate + 3-oxopropanoate => 2-oxoglutarate + beta-alanine | cytoplasm | 2.6.1.19, 2.6.1.55 | - | -
r_1588_REV: 2-oxoglutarate transport (reversible) | 2-oxoglutarate [cytoplasm] => 2-oxoglutarate [extracellular] | several | - | - | -
r_1588: 2-oxoglutarate transport | 2-oxoglutarate [extracellular] => 2-oxoglutarate [cytoplasm] | several | - | - | -
r_4260_REV: Deaminated glutathione amidase (dGSH amidase) (EC 3.5.1.-) (Nitrilase homolog 1) (reversible) | 2-oxoglutarate + L-cysteinylglycine => H2O + N-(4-oxoglutarate)-L-cysteinylglycine | cytoplasm | 3.5.1.- | C5DV28_ZYGRC | -
r_4260: Deaminated glutathione amidase (dGSH amidase) (EC 3.5.1.-) (Nitrilase homolog 1) | H2O + N-(4-oxoglutarate)-L-cysteinylglycine => 2-oxoglutarate + L-cysteinylglycine | cytoplasm | 3.5.1.- | C5DV28_ZYGRC | -
r_4336_REV: Monoamide of a dicarboxylic acid amidohydrolase (reversible) | 2-oxoglutarate + ammonium => H2O + 2-Oxoglutaramate | cytoplasm | 3.5.1.3 | C5DNY9_ZYGRC or C5DPV2_ZYGRC | -
r_4336: Monoamide of a dicarboxylic acid amidohydrolase | H2O + 2-Oxoglutaramate => 2-oxoglutarate + ammonium | cytoplasm | 3.5.1.3 | C5DNY9_ZYGRC or C5DPV2_ZYGRC | -
r_4355_REV: 2-aminobutanoate:2-oxoglutarate aminotransferase (reversible) | 2-oxoglutarate + 2-aminobutanoate => 2-oxobutanoate + L-glutamate | cytoplasm | 2.6.1.42 | - | -
arm_r_0026: 2-keto-4-methylthiobutyrate transamination (arm) | 4-methylthio-2-oxobutanoate + L-glutamate => pmet_r_0026 | cytoplasm | - | C5E1Q1_ZYGRC or C5DT73_ZYGRC or C5DZL2_ZYGRC | -
r_0026No1: 2-keto-4-methylthiobutyrate transamination (No1) | pmet_r_0026 + 2.584e-07 prot_C5E1Q1 => 2-oxoglutarate + L-methionine | cytoplasm | - | C5E1Q1_ZYGRC | -
r_4570_REV: phosphoglycerate dehydrogenase (reversible) | 2-oxoglutarate + H+ + NADH => NAD + 2-hydroxyglutarate | cytoplasm | 1.1.1.95 | - | -
r_4571: seed:rxn00681 | 2-hydroxyglutarate => glyoxylate + 3 H+ + propionyl-CoA | cytoplasm | - | - | -
r_4608: propionyl-CoA transport | ATP [cytoplasm] + H2O [cytoplasm] + propionyl-CoA [cytoplasm] => ADP [mitochondrion] + H+ [mitochondrion] + phosphate [mitochondrion] + propionyl-CoA [mitochondrion] | several | - | - | -
r_4767: 2-Hydroxyglutarate:(acceptor) 2-oxidoreductase | FAD + H+ + 2-hydroxyglutarate => 2-oxoglutarate + FADH2 | cytoplasm | 1.1.99.2 | ZYRO0A07084g | -
r_4767_REV: 2-Hydroxyglutarate:(acceptor) 2-oxidoreductase (reversible) | 2-oxoglutarate + FADH2 => FAD + H+ + 2-hydroxyglutarate | cytoplasm | 1.1.99.2 | ZYRO0A07084g | -
r_0026No2: 2-keto-4-methylthiobutyrate transamination (No2) | pmet_r_0026 + 2.584e-07 prot_C5DT73 => 2-oxoglutarate + L-methionine | cytoplasm | - | C5DT73_ZYGRC | -
r_0026No3: 2-keto-4-methylthiobutyrate transamination (No3) | pmet_r_0026 + 2.584e-07 prot_C5DZL2 => 2-oxoglutarate + L-methionine | cytoplasm | - | C5DZL2_ZYGRC | -
r_4214: L-cysteinylglycine dipeptidase | H2O + L-cysteinylglycine => L-cysteine + L-glycine | cytoplasm | 3.4.13.- | C5E4W4_ZYGRC | -
r_1192_REV: L-cystine transport (reversible) | H+ [cytoplasm] + L-cysteine [cytoplasm] => H+ [extracellular] + L-cysteine [extracellular] | several | - | C5DZ15_ZYGRC or Zygosaccharomyces_rouxii@Seq_2389 or ZYRO0G12342g or ZYRO0D17952g or C5DV44_ZYGRC | -
r_1192: L-cystine transport | H+ [extracellular] + L-cysteine [extracellular] => H+ [cytoplasm] + L-cysteine [cytoplasm] | several | - | C5DZ15_ZYGRC or Zygosaccharomyces_rouxii@Seq_2389 or ZYRO0G12342g or ZYRO0D17952g or C5DV44_ZYGRC | -
r_4214_REV: L-cysteinylglycine dipeptidase (reversible) | L-cysteine + L-glycine => H2O + L-cysteinylglycine | cytoplasm | 3.4.13.- | C5E4W4_ZYGRC | -
r_4623: L-cysteinylglycine transport | H+ [cytoplasm] + L-cysteinylglycine [cytoplasm] => H+ [mitochondrion] + L-cysteinylglycine [mitochondrion] | several | - | - | -
r_4261_REV: Deaminated glutathione amidase (dGSH amidase) (EC 3.5.1.-) (Nitrilase homolog 1) (reversible) | 2-oxoglutarate + L-cysteinylglycine => H2O + N-(4-oxoglutarate)-L-cysteinylglycine | mitochondrion | 3.5.1.- | C5DV28_ZYGRC | -
r_4261: Deaminated glutathione amidase (dGSH amidase) (EC 3.5.1.-) (Nitrilase homolog 1) | H2O + N-(4-oxoglutarate)-L-cysteinylglycine => 2-oxoglutarate + L-cysteinylglycine | mitochondrion | 3.5.1.- | C5DV28_ZYGRC | -
r_4623_REV: L-cysteinylglycine transport (reversible) | H+ [mitochondrion] + L-cysteinylglycine [mitochondrion] => H+ [cytoplasm] + L-cysteinylglycine [cytoplasm] | several | - | - | -
r_4380_REV: Amino-Acid N-Acetyltransferase (reversible) | acetyl-CoA + L-cysteine => CoA + H+ + N-acetyl-L-cysteine | cytoplasm | - | - | -
r_4380: Amino-Acid N-Acetyltransferase | CoA + H+ + N-acetyl-L-cysteine => acetyl-CoA + L-cysteine | cytoplasm | - | - | -
r_0992: serine O-acetyltransferase | acetyl-CoA + L-serine => CoA + O-acetyl-L-serine | cytoplasm | - | (C5DR30_ZYGRC and C5E038_ZYGRC and C5DT92_ZYGRC) or (C5DR30_ZYGRC and C5E038_ZYGRC) | -
r_1637: acetyl-CoA transport | acetyl-CoA [cytoplasm] => acetyl-CoA [nucleus] | several | - | - | -
r_1637_REV: acetyl-CoA transport (reversible) | acetyl-CoA [nucleus] => acetyl-CoA [cytoplasm] | several | - | - | -
r_1739: diamine transaminase | acetyl-CoA + spermine => CoA + H+ + N(1)-acetylspermine | cytoplasm | - | C5DZS2_ZYGRC | -
r_2050: spermidine acetyltransferase | acetyl-CoA + spermidine => CoA + H+ + N(1)-acetylspermidine | cytoplasm | - | - | -
r_4381_REV: Acetylcysteine transport via proton symport (reversible) | H+ [cytoplasm] + N-acetyl-L-cysteine [cytoplasm] => H+ [extracellular] + N-acetyl-L-cysteine [extracellular] | several | - | - | -
r_4381: Acetylcysteine transport via proton symport | H+ [extracellular] + N-acetyl-L-cysteine [extracellular] => H+ [cytoplasm] + N-acetyl-L-cysteine [cytoplasm] | several | - | - | -
r_4995: MNXR97026 | ATP [cytoplasm] + H2O [cytoplasm] + L-cysteine [extracellular] => ADP [cytoplasm] + H+ [cytoplasm] + L-cysteine [cytoplasm] + phosphate [cytoplasm] | several | 3.6.3.21 | C5DZ84_ZYGRC | -
r_1173_REV: glycine transport (reversible) | H+ [cytoplasm] + L-glycine [cytoplasm] => H+ [extracellular] + L-glycine [extracellular] | several | - | ZYRO0D17908g or C5DZ15_ZYGRC or Zygosaccharomyces_rouxii@Seq_2389 or ZYRO0G12342g or ZYRO0D17952g or C5DV44_ZYGRC or C5DUP3_ZYGRC | -
r_1173: glycine transport | H+ [extracellular] + L-glycine [extracellular] => H+ [cytoplasm] + L-glycine [cytoplasm] | several | - | ZYRO0D17908g or C5DZ15_ZYGRC or Zygosaccharomyces_rouxii@Seq_2389 or ZYRO0G12342g or ZYRO0D17952g or C5DV44_ZYGRC or C5DUP3_ZYGRC | -
r_4215_REV: Cys-Gly metallodipeptidase DUG1 (EC 3.4.13.-) (Deficient in utilization of glutathione protein 1) (GSH degradosomal complex subunit DUG1) (reversible) | L-glycine + S-Substituted L-cysteine => H2O + R-S-Cysteinylglycine | cytoplasm | 3.4.13.- | C5E4W4_ZYGRC | -
r_4215: Cys-Gly metallodipeptidase DUG1 (EC 3.4.13.-) (Deficient in utilization of glutathione protein 1) (GSH degradosomal complex subunit DUG1) | H2O + R-S-Cysteinylglycine => L-glycine + S-Substituted L-cysteine | cytoplasm | 3.4.13.- | C5E4W4_ZYGRC | -
r_4252No1: Thiamine thiazole synthase (Thiazole biosynthetic enzyme) (No1) | L-glycine + NAD + Sulfur donor + 9.5785e-05 prot_C5E0D1 => 3 H2O + nicotinamide + ADP-5-ethyl-4-methylthiazole-2-carboxylate | cytoplasm | - | THI4 | -
r_1966: nicotinamide diffusion | nicotinamide [cytoplasm] => nicotinamide [nucleus] | several | - | - | -
r_1966_REV: nicotinamide diffusion (reversible) | nicotinamide [nucleus] => nicotinamide [cytoplasm] | several | - | - | -
r_0782No1: nicotinamide N-methyltransferase (No1) | nicotinamide + S-adenosyl-L-methionine + 3.9683e-05 prot_C5DWG0 => 1-methylnicotinamide + S-adenosyl-L-homocysteine | cytoplasm | - | C5DWG0_ZYGRC | -
r_2042: S-adenosyl-L-homocysteine transport | S-adenosyl-L-homocysteine [cytoplasm] => S-adenosyl-L-homocysteine [mitochondrion] | several | - | - | -
r_2042_REV: S-adenosyl-L-homocysteine transport (reversible) | S-adenosyl-L-homocysteine [mitochondrion] => S-adenosyl-L-homocysteine [cytoplasm] | several | - | - | -
r_3548: S-adenosyl-L-homocysteine transport, cytoplasm-ER membrane | S-adenosyl-L-homocysteine [cytoplasm] => S-adenosyl-L-homocysteine [endoplasmic reticulum membrane] | several | - | - | -
r_3548_REV: S-adenosyl-L-homocysteine transport, cytoplasm-ER membrane (reversible) | S-adenosyl-L-homocysteine [endoplasmic reticulum membrane] => S-adenosyl-L-homocysteine [cytoplasm] | several | - | - | -
r_4192_REV: Cytochrome c lysine N-methyltransferase 1 (EC 2.1.1.59) (reversible) | H+ + S-adenosyl-L-homocysteine + [cytochrome c]-N6-methyl-L-lysine => S-adenosyl-L-methionine + [cytochrome c]-L-lysine | cytoplasm | 2.1.1.59 | C5DY24_ZYGRC | -
r_0059: 3-isopropylmalate 3-methyltransferase | (2R,3S)-3-isopropylmalate + S-adenosyl-L-methionine => 3-hydroxy-2-isopropyl-4-methoxy-4-oxobutanoate + S-adenosyl-L-homocysteine | cytoplasm | 2.1.1.145 | ZYRO0B11946g or ZYRO0E10032g | -
r_4233_REV: S-Adenosyl-L-methionine:protein-C-terminal-S-farnesyl-L-cysteine O-methyltransferase (reversible) | S-adenosyl-L-homocysteine + Protein C-terminal S-farnesyl-L-cysteine methyl ester => S-adenosyl-L-methionine + Protein C-terminal S-farnesyl-L-cysteine | cytoplasm | 2.1.1.100 | C5DW59_ZYGRC | -
r_0359: diphthine synthase | 2-(3-amino-3-carboxypropyl)-L-histidine + S-adenosyl-L-methionine => 2-[3-carboxy-3-(methylammonio)propyl]-L-histidine + H+ + S-adenosyl-L-homocysteine | cytoplasm | 2.1.1.314 | C5E4E4_ZYGRC | -
r_4312_REV: S-adenosyl-L-methionine:carnosine N-methyltransferase (reversible) | H+ + S-adenosyl-L-homocysteine + anserine => S-adenosyl-L-methionine + carnosine | cytoplasm | 2.1.1.22 | ZYRO0C15532g | -
r_0541: hnRNP arginine N-methyltransferase | L-histidine + S-adenosyl-L-methionine => H+ + N(pros)-methyl-L-histidine + S-adenosyl-L-homocysteine | cytoplasm | 2.1.1.- | C5DPJ2_ZYGRC | -
r_1046: trans-aconitate 3-methyltransferase | S-adenosyl-L-methionine + trans-aconitate => (2E)-3-(methoxycarbonyl)pent-2-enedioic acid + S-adenosyl-L-homocysteine | cytoplasm | 2.1.1.145 | ZYRO0B11946g or ZYRO0E10032g | -
r_1256: S-adenosyl-L-methionine transport | S-adenosyl-L-methionine [cytoplasm] => S-adenosyl-L-methionine [mitochondrion] | several | - | C5E4C6_ZYGRC | -
r_1256_REV: S-adenosyl-L-methionine transport (reversible) | S-adenosyl-L-methionine [mitochondrion] => S-adenosyl-L-methionine [cytoplasm] | several | - | C5E4C6_ZYGRC | -
r_1682: cholestenol delta-isomerase, lumped reaction | oxygen + S-adenosyl-L-methionine + zymosterol => ergosta-5,7,22,24(28)-tetraen-3beta-ol + H+ + 2 H2O + S-adenosyl-L-homocysteine | cytoplasm | - | - | -
r_1754: ergosta-5,6,22,24,(28)-tetraen-3beta-ol transport | ergosta-5,7,22,24(28)-tetraen-3beta-ol [cytoplasm] => ergosta-5,7,22,24(28)-tetraen-3beta-ol [endoplasmic reticulum] | several | - | - | -
r_1754_REV: ergosta-5,6,22,24,(28)-tetraen-3beta-ol transport (reversible) | ergosta-5,7,22,24(28)-tetraen-3beta-ol [endoplasmic reticulum] => ergosta-5,7,22,24(28)-tetraen-3beta-ol [cytoplasm] | several | - | - | -
r_2139_REV: ergosta-5,7,22,24(28)-tetraen-3beta-ol transport (reversible) | ergosta-5,7,22,24(28)-tetraen-3beta-ol [cytoplasm] => ergosta-5,7,22,24(28)-tetraen-3beta-ol [extracellular] | several | - | - | -
r_2139: ergosta-5,7,22,24(28)-tetraen-3beta-ol transport | ergosta-5,7,22,24(28)-tetraen-3beta-ol [extracellular] => ergosta-5,7,22,24(28)-tetraen-3beta-ol [cytoplasm] | several | - | - | -
r_3547: S-adenosyl-L-methionine transport, cytoplasm-ER membrane | S-adenosyl-L-methionine [cytoplasm] => S-adenosyl-L-methionine [endoplasmic reticulum membrane] | several | - | - | -
r_3547_REV: S-adenosyl-L-methionine transport, cytoplasm-ER membrane (reversible) | S-adenosyl-L-methionine [endoplasmic reticulum membrane] => S-adenosyl-L-methionine [cytoplasm] | several | - | - | -
r_4192: Cytochrome c lysine N-methyltransferase 1 (EC 2.1.1.59) | S-adenosyl-L-methionine + [cytochrome c]-L-lysine => H+ + S-adenosyl-L-homocysteine + [cytochrome c]-N6-methyl-L-lysine | cytoplasm | 2.1.1.59 | C5DY24_ZYGRC | -
r_4233: S-Adenosyl-L-methionine:protein-C-terminal-S-farnesyl-L-cysteine O-methyltransferase | S-adenosyl-L-methionine + Protein C-terminal S-farnesyl-L-cysteine => S-adenosyl-L-homocysteine + Protein C-terminal S-farnesyl-L-cysteine methyl ester | cytoplasm | 2.1.1.100 | C5DW59_ZYGRC | -
r_4312: S-adenosyl-L-methionine:carnosine N-methyltransferase | S-adenosyl-L-methionine + carnosine => H+ + S-adenosyl-L-homocysteine + anserine | cytoplasm | 2.1.1.22 | ZYRO0C15532g | -
r_4617: S-adenosyl-L-methionine transport | S-adenosyl-L-methionine [cytoplasm] => S-adenosyl-L-methionine [nucleus] | several | - | - | -
r_4617_REV: S-adenosyl-L-methionine transport (reversible) | S-adenosyl-L-methionine [nucleus] => S-adenosyl-L-methionine [cytoplasm] | several | - | - | -
arm_r_4193: S-Adenosyl-L-methionine:histone-L-lysine N6-methyltransferase (arm) | S-adenosyl-L-methionine + L-lysine-[histone] => pmet_r_4193 | nucleus | - | C5DZQ8_ZYGRC or C5DWA5_ZYGRC or C5E179_ZYGRC | -
r_4193No1: S-Adenosyl-L-methionine:histone-L-lysine N6-methyltransferase (No1) | pmet_r_4193 [nucleus] + 0.0073099 prot_C5DZQ8 [cytoplasm] => H+ [nucleus] + S-adenosyl-L-homocysteine [nucleus] + N6-methyl-L-lysine-[histone] [nucleus] | several | - | C5DZQ8_ZYGRC | -
arm_r_4193_REV: S-Adenosyl-L-methionine:histone-L-lysine N6-methyltransferase (reversible) (arm) | H+ + S-adenosyl-L-homocysteine + N6-methyl-L-lysine-[histone] => pmet_r_4193_REV | nucleus | - | C5DZQ8_ZYGRC or C5DWA5_ZYGRC or C5E179_ZYGRC | -
r_4193_REVNo1: S-Adenosyl-L-methionine:histone-L-lysine N6-methyltransferase (reversible) (No1) | 0.0073099 prot_C5DZQ8 [cytoplasm] + pmet_r_4193_REV [nucleus] => S-adenosyl-L-methionine [nucleus] + L-lysine-[histone] [nucleus] | several | - | C5DZQ8_ZYGRC | -
r_4193_REVNo2: S-Adenosyl-L-methionine:histone-L-lysine N6-methyltransferase (reversible) (No2) | 0.0073099 prot_C5DWA5 [cytoplasm] + pmet_r_4193_REV [nucleus] => S-adenosyl-L-methionine [nucleus] + L-lysine-[histone] [nucleus] | several | - | C5DWA5_ZYGRC | -
r_4193_REVNo3: S-Adenosyl-L-methionine:histone-L-lysine N6-methyltransferase (reversible) (No3) | 0.0073099 prot_C5E179 [cytoplasm] + pmet_r_4193_REV [nucleus] => S-adenosyl-L-methionine [nucleus] + L-lysine-[histone] [nucleus] | several | - | C5E179_ZYGRC | -
r_4193No2: S-Adenosyl-L-methionine:histone-L-lysine N6-methyltransferase (No2) | pmet_r_4193 [nucleus] + 0.0073099 prot_C5DWA5 [cytoplasm] => H+ [nucleus] + S-adenosyl-L-homocysteine [nucleus] + N6-methyl-L-lysine-[histone] [nucleus] | several | - | C5DWA5_ZYGRC | -
r_4193No3: S-Adenosyl-L-methionine:histone-L-lysine N6-methyltransferase (No3) | pmet_r_4193 [nucleus] + 0.0073099 prot_C5E179 [cytoplasm] => H+ [nucleus] + S-adenosyl-L-homocysteine [nucleus] + N6-methyl-L-lysine-[histone] [nucleus] | several | - | C5E179_ZYGRC | -
r_4323No1: protein N6-(octanoyl)lysine:sulfur sulfurtransferase (No1) | 2 S-adenosyl-L-methionine [mitochondrion] + Protein N6-(octanoyl)lysine [mitochondrion] + 2 Sulfur donor [mitochondrion] + 5.2312e-08 prot_C5DY71 [cytoplasm] => 2 L-methionine [mitochondrion] + Protein N6-(lipoyl)lysine [mitochondrion] + 2 5'-Deoxyadenosine [mitochondrion] | several | - | LIPA_ZYGRC | -
r_1935: methionine transport | L-methionine [mitochondrion] => L-methionine [cytoplasm] | several | - | C5DZ15_ZYGRC or Zygosaccharomyces_rouxii@Seq_2389 or ZYRO0G12342g or ZYRO0D17952g or C5DV44_ZYGRC | -
r_4323_REVNo1: protein N6-(octanoyl)lysine:sulfur sulfurtransferase (reversible) (No1) | 2 L-methionine [mitochondrion] + Protein N6-(lipoyl)lysine [mitochondrion] + 2 5'-Deoxyadenosine [mitochondrion] + 5.2312e-08 prot_C5DY71 [cytoplasm] => 2 S-adenosyl-L-methionine [mitochondrion] + Protein N6-(octanoyl)lysine [mitochondrion] + 2 Sulfur donor [mitochondrion] | several | - | LIPA_ZYGRC | -
r_4324No1: octanoyl-[acp]:sulfur sulfurtransferase (No1) | octanoyl-ACP [mitochondrion] + 2 S-adenosyl-L-methionine [mitochondrion] + 2 Sulfur donor [mitochondrion] + 5.2312e-08 prot_C5DY71 [cytoplasm] => 2 L-methionine [mitochondrion] + Lipoyl-[acp] [mitochondrion] + 2 5'-Deoxyadenosine [mitochondrion] | several | - | LIPA_ZYGRC | -
r_4324_REVNo1: octanoyl-[acp]:sulfur sulfurtransferase (reversible) (No1) | 2 L-methionine [mitochondrion] + Lipoyl-[acp] [mitochondrion] + 2 5'-Deoxyadenosine [mitochondrion] + 5.2312e-08 prot_C5DY71 [cytoplasm] => octanoyl-ACP [mitochondrion] + 2 S-adenosyl-L-methionine [mitochondrion] + 2 Sulfur donor [mitochondrion] | several | - | LIPA_ZYGRC | -
r_4280No1: octanoyl-[acp]:protein N6-octanoyltransferase (No1) | octanoyl-ACP [mitochondrion] + Apoprotein [mitochondrion] + 2.0129e-05 prot_C5DT09 [cytoplasm] => ACP1 [mitochondrion] + Protein N6-(octanoyl)lysine [mitochondrion] | several | - | C5DT09_ZYGRC | -
r_4280_REVNo1: octanoyl-[acp]:protein N6-octanoyltransferase (reversible) (No1) | ACP1 [mitochondrion] + Protein N6-(octanoyl)lysine [mitochondrion] + 2.0129e-05 prot_C5DT09 [cytoplasm] => octanoyl-ACP [mitochondrion] + Apoprotein [mitochondrion] | several | - | C5DT09_ZYGRC | -
r_4281No1: lipoyl-[acp]:protein N6-lipoyltransferase (No1) | Apoprotein [mitochondrion] + Lipoyl-[acp] [mitochondrion] + 2.0129e-05 prot_C5DT09 [cytoplasm] => ACP1 [mitochondrion] + Protein N6-(lipoyl)lysine [mitochondrion] | several | - | C5DT09_ZYGRC | -
r_4281_REVNo1: lipoyl-[acp]:protein N6-lipoyltransferase (reversible) (No1) | ACP1 [mitochondrion] + Protein N6-(lipoyl)lysine [mitochondrion] + 2.0129e-05 prot_C5DT09 [cytoplasm] => Apoprotein [mitochondrion] + Lipoyl-[acp] [mitochondrion] | several | - | C5DT09_ZYGRC | -
r_4252_REVNo1: Thiamine thiazole synthase (Thiazole biosynthetic enzyme) (reversible) (No1) | 3 H2O + nicotinamide + ADP-5-ethyl-4-methylthiazole-2-carboxylate + 0.013889 prot_C5E0D1 => L-glycine + NAD + Sulfur donor | cytoplasm | - | THI4 | -
r_4575: 3-oxopropanoate carboxy-lyase | H+ + 3-oxopropanoate => acetaldehyde + CO2 | cytoplasm | 4.1.1.-, 4.2.1.155 | - | -
r_1239No1: oxaloacetate transport (No1) | H+ [cytoplasm] + oxaloacetate [cytoplasm] + 8.4175e-05 prot_C5DZA1 [cytoplasm] => H+ [mitochondrion] + oxaloacetate [mitochondrion] | several | - | C5DZA1_ZYGRC | -
r_4422_REV: 3-Oxalomalate transport via proton symport (reversible) | H+ [cytoplasm] + 3-oxalomalate(3-) [cytoplasm] => H+ [extracellular] + 3-oxalomalate(3-) [extracellular] | several | - | - | -
r_4422: 3-Oxalomalate transport via proton symport | H+ [extracellular] + 3-oxalomalate(3-) [extracellular] => H+ [cytoplasm] + 3-oxalomalate(3-) [cytoplasm] | several | - | - | -
r_4474_REV: L-alanylglycine transport via proton antiport (reversible) | H+ [vacuole] + Ala-Gly [vacuole] => H+ [cytoplasm] + Ala-Gly [cytoplasm] | several | - | - | -
r_4474: L-alanylglycine transport via proton antiport | H+ [cytoplasm] + Ala-Gly [cytoplasm] => H+ [vacuole] + Ala-Gly [vacuole] | several | - | - | -
r_4473_REV: L-alanylglycine transport via proton antiport (reversible) | H+ [cytoplasm] + Ala-Gly [cytoplasm] => H+ [extracellular] + Ala-Gly [extracellular] | several | - | C5DS30_ZYGRC or C5DZR9_ZYGRC | -
r_4473: L-alanylglycine transport via proton antiport | H+ [extracellular] + Ala-Gly [extracellular] => H+ [cytoplasm] + Ala-Gly [cytoplasm] | several | - | C5DS30_ZYGRC or C5DZR9_ZYGRC | -
arm_r_4262: citrate hydroxymutase (arm) | citrate => pmet_r_4262 | mitochondrion | - | C5DUM4_ZYGRC or C5E1M3_ZYGRC | -
r_4262No1: citrate hydroxymutase (No1) | 1.382e-10 prot_C5DUM4 [cytoplasm] + pmet_r_4262 [mitochondrion] => isocitrate [mitochondrion] | several | - | C5DUM4_ZYGRC | -
arm_r_4262_REV: citrate hydroxymutase (reversible) (arm) | isocitrate => pmet_r_4262_REV | mitochondrion | - | C5DUM4_ZYGRC or C5E1M3_ZYGRC | -
r_4262_REVNo1: citrate hydroxymutase (reversible) (No1) | 1.382e-10 prot_C5DUM4 [cytoplasm] + pmet_r_4262_REV [mitochondrion] => citrate [mitochondrion] | several | - | C5DUM4_ZYGRC | -
r_4262_REVNo2: citrate hydroxymutase (reversible) (No2) | 1.382e-10 prot_C5E1M3 [cytoplasm] + pmet_r_4262_REV [mitochondrion] => citrate [mitochondrion] | several | - | C5E1M3_ZYGRC | -
r_4262No2: citrate hydroxymutase (No2) | 1.382e-10 prot_C5E1M3 [cytoplasm] + pmet_r_4262 [mitochondrion] => isocitrate [mitochondrion] | several | - | C5E1M3_ZYGRC | -
r_1686_REV: citrate transport (reversible) | citrate [cytoplasm] => citrate [extracellular] | several | - | - | -
r_1686: citrate transport | citrate [extracellular] => citrate [cytoplasm] | several | - | - | -
r_4455_REV: Phosphoenolpyruvate transport in via proton symport (reversible) | H+ [cytoplasm] + phosphoenolpyruvate [cytoplasm] => H+ [extracellular] + phosphoenolpyruvate [extracellular] | several | - | - | -
r_4455: Phosphoenolpyruvate transport in via proton symport | H+ [extracellular] + phosphoenolpyruvate [extracellular] => H+ [cytoplasm] + phosphoenolpyruvate [cytoplasm] | several | - | - | -
r_5227: ATP:D-ribulose 5-phosphotransferase | ADP + D-ribulose 5-phosphate + H+ => ATP + D-ribulose | cytoplasm | 2.7.1.16, 2.7.1.47 | ZYRO0C01782g | -
r_4692_REV: D-arabinitol:D+ 2-oxidoreductase (D-ribulose-forming) (reversible) | H+ + NADH + D-ribulose => NAD + D-arabinitol | cytoplasm | 1.1.1.250 | ZYRO0E03586g | -
r_4492: D-arabinitol:NAT 4-oxidoreductase | NAD + D-arabinitol => D-xylulose + H+ + NADH | cytoplasm | 1.1.1.11 | - | -
r_4692: D-arabinitol:D+ 2-oxidoreductase (D-ribulose-forming) | NAD + D-arabinitol => H+ + NADH + D-ribulose | cytoplasm | 1.1.1.250 | ZYRO0E03586g | -
r_5227_REV: ATP:D-ribulose 5-phosphotransferase (reversible) | ATP + D-ribulose => ADP + D-ribulose 5-phosphate + H+ | cytoplasm | 2.7.1.16, 2.7.1.47 | ZYRO0C01782g | -
r_0475: glutaminase | H2O + L-glutamine => ammonium + L-glutamate | cytoplasm | - | C5DZB8_ZYGRC | -
r_1197: L-glutamine transport | H+ [vacuole] + L-glutamine [cytoplasm] => H+ [cytoplasm] + L-glutamine [vacuole] | several | - | C5DRP1_ZYGRC | -
r_1892: L-glutamine transport | L-glutamine [cytoplasm] => L-glutamine [nucleus] | several | - | - | -
r_1892_REV: L-glutamine transport (reversible) | L-glutamine [nucleus] => L-glutamine [cytoplasm] | several | - | - | -
r_4615: L-glutamine transport | L-glutamine [cytoplasm] => L-glutamine [mitochondrion] | several | - | - | -
r_4615_REV: L-glutamine transport (reversible) | L-glutamine [mitochondrion] => L-glutamine [cytoplasm] | several | - | - | -
r_1199_REV: L-glutamine transport (reversible) | H+ [cytoplasm] + L-glutamine [cytoplasm] => H+ [extracellular] + L-glutamine [extracellular] | several | - | ZYRO0D17908g or C5DZ15_ZYGRC or Zygosaccharomyces_rouxii@Seq_2389 or ZYRO0G12342g or ZYRO0D17952g or C5DV44_ZYGRC | -
r_1199: L-glutamine transport | H+ [extracellular] + L-glutamine [extracellular] => H+ [cytoplasm] + L-glutamine [cytoplasm] | several | - | ZYRO0D17908g or C5DZ15_ZYGRC or Zygosaccharomyces_rouxii@Seq_2389 or ZYRO0G12342g or ZYRO0D17952g or C5DV44_ZYGRC | -
r_4155No1: Glutamyl-tRNA(Gln) amidotransferase subunit B, mitochondrial (Glu-AdT subunit B) (EC 6.3.5.-) (Cytochrome c oxidase assembly factor PET112) (No1) | ATP [mitochondrion] + H2O [mitochondrion] + L-glutamyl-tRNA(Gln) [mitochondrion] + L-glutamine [mitochondrion] + 4.3403e-05 prot_C5DQW8 [cytoplasm] => ADP [mitochondrion] + 2 H+ [mitochondrion] + L-glutamate [mitochondrion] + phosphate [mitochondrion] + Gln-tRNA(Gln) [mitochondrion] | several | - | GATB_ZYGRC | -
r_4173_REV: L-cysteine:sulfur-acceptor sulfurtransferase (reversible) | L-alanine + (sulfur carrier)-SH => (sulfur carrier)-H + L-cysteine | mitochondrion | 2.8.1.7 | C5E4C5_ZYGRC | -
r_0454No1: fumarate reductase (No1) | FADH2 [mitochondrion] + fumarate [mitochondrion] + 4.2215e-07 prot_C5DXJ2 [cytoplasm] => FAD [mitochondrion] + succinate [mitochondrion] | several | - | C5DXJ2_ZYGRC | -
r_4264No1: succinate:NAD+ oxidoreductase (No1) | fumarate [mitochondrion] + H+ [mitochondrion] + NADH [mitochondrion] + 4.2215e-07 prot_C5DXJ2 [cytoplasm] => NAD [mitochondrion] + succinate [mitochondrion] | several | - | C5DXJ2_ZYGRC | -
r_4356_REV: 2-aminobutyrate transport (reversible) | H+ [cytoplasm] + 2-aminobutanoate [cytoplasm] => H+ [extracellular] + 2-aminobutanoate [extracellular] | several | - | - | -
r_4356: 2-aminobutyrate transport | H+ [extracellular] + 2-aminobutanoate [extracellular] => H+ [cytoplasm] + 2-aminobutanoate [cytoplasm] | several | - | - | -
r_4330_REV: Pyridoxine:NADP+ 4-oxidoreductase (reversible) | H+ + NADPH + pyridoxal => NADP(+) + pyridoxine | cytoplasm | 1.1.1.65 | ZYRO0C06468g | -
r_4576: (R)-2,3-Dihydroxy-3-methylbutanoate:NADP+ oxidoreductase (isomerizing) | NADP(+) + (R)-2,3-dihydroxy-3-methylbutanoate => H+ + NADPH + 3-hydroxy-3-methyl-2-oxobutanoate | cytoplasm | 1.1.1.86 | - | -
r_4576_REV: (R)-2,3-Dihydroxy-3-methylbutanoate:NADP+ oxidoreductase (isomerizing) (reversible) | H+ + NADPH + 3-hydroxy-3-methyl-2-oxobutanoate => NADP(+) + (R)-2,3-dihydroxy-3-methylbutanoate | cytoplasm | 1.1.1.86 | - | -
r_4580: (R)-2,3-dihydroxy-3-methylbutanoate:NADP+ oxidoreductase (isomerizing) | NADP(+) + (R)-2,3-dihydroxy-3-methylbutanoate => H+ + NADPH + (2S)-2-acetolactate | cytoplasm | 1.1.1.383, 1.1.1.86 | - | -
r_4158_REV: NADPH2:quinone oxidoreductase (reversible) | NADP(+) + 2 1,4-benzosemiquinone => H+ + NADPH + 2 quinone | cytoplasm | 1.6.5.5 | C5DPH3_ZYGRC | -
r_4158: NADPH2:quinone oxidoreductase | H+ + NADPH + 2 quinone => NADP(+) + 2 1,4-benzosemiquinone | cytoplasm | 1.6.5.5 | C5DPH3_ZYGRC | -
r_4275_REV: Fe(II):NADP+ oxidoreductase (reversible) | H+ [cytoplasm] + 2 iron(2+) [cytoplasm] + NADP(+) [cytoplasm] => NADPH [cytoplasm] + 2 iron(3+) [extracellular] | several | 1.16.1.7 | ZYRO0A01078g or ZYRO0F09086g or C5DZU9_ZYGRC or C5DX18_ZYGRC | -
r_4275: Fe(II):NADP+ oxidoreductase | NADPH [cytoplasm] + 2 iron(3+) [extracellular] => H+ [cytoplasm] + 2 iron(2+) [cytoplasm] + NADP(+) [cytoplasm] | several | 1.16.1.7 | ZYRO0A01078g or ZYRO0F09086g or C5DZU9_ZYGRC or C5DX18_ZYGRC | -
r_1179: iron (II) transport | iron(2+) [cytoplasm] => iron(2+) [mitochondrion] | several | - | C5DV20_ZYGRC | -
r_4217: Fe(II):oxygen oxidoreductase; Fe2+:oxygen oxidoreductase | 4 H+ + 4 iron(2+) + oxygen => 2 H2O + 4 iron(3+) | mitochondrion | 1.16.3.1 | C5DPD4_ZYGRC | -
r_4217_REV: Fe(II):oxygen oxidoreductase; Fe2+:oxygen oxidoreductase (reversible) | 2 H2O + 4 iron(3+) => 4 H+ + 4 iron(2+) + oxygen | mitochondrion | 1.16.3.1 | C5DPD4_ZYGRC | -
r_4276_REV: Fe(II):NADP+ oxidoreductase (reversible) | H+ [cytoplasm] + 2 iron(2+) [cytoplasm] + NADP(+) [cytoplasm] => NADPH [cytoplasm] + 2 iron(3+) [vacuole] | several | 1.16.1.7 | C5DZV5_ZYGRC | -
r_4276: Fe(II):NADP+ oxidoreductase | NADPH [cytoplasm] + 2 iron(3+) [vacuole] => H+ [cytoplasm] + 2 iron(2+) [cytoplasm] + NADP(+) [cytoplasm] | several | 1.16.1.7 | C5DZV5_ZYGRC | -
r_4490_REV: Xylitol:NADP+ 4-oxidoreductase (L-xylulose-forming) (reversible) | NADP(+) + xylitol => H+ + NADPH + L-xylulose | cytoplasm | 1.1.1.10 | - | -
r_4490: Xylitol:NADP+ 4-oxidoreductase (L-xylulose-forming) | H+ + NADPH + L-xylulose => NADP(+) + xylitol | cytoplasm | 1.1.1.10 | - | -
r_5174_REV: D-glucitol:DP+ oxidoreductase (reversible) | D-glucitol + NADP(+) => H+ + L-sorbose + NADPH | cytoplasm | 1.14.13.- | ZYRO0G22440g or ZYRO0A11902g | -
r_5174: D-glucitol:DP+ oxidoreductase | H+ + L-sorbose + NADPH => D-glucitol + NADP(+) | cytoplasm | 1.14.13.- | ZYRO0G22440g or ZYRO0A11902g | -
r_1717_REV: D-sorbitol transport (reversible) | D-glucitol [cytoplasm] => D-glucitol [extracellular] | several | - | ZYRO0G00286g or ZYRO0A06688g or ZYRO0D13310g | -
r_1717: D-sorbitol transport | D-glucitol [extracellular] => D-glucitol [cytoplasm] | several | - | ZYRO0G00286g or ZYRO0A06688g or ZYRO0D13310g | -
r_1910_REV: L-sorbose transport (reversible) | L-sorbose [cytoplasm] => L-sorbose [extracellular] | several | - | ZYRO0G00286g or ZYRO0A06688g or ZYRO0D13310g | -
r_1910: L-sorbose transport | L-sorbose [extracellular] => L-sorbose [cytoplasm] | several | - | ZYRO0G00286g or ZYRO0A06688g or ZYRO0D13310g | -
r_4221_REV: D-Iditol:NAD+ 2-oxidoreductase (reversible) | H+ + L-sorbose + NADH => NAD + L-iditol | cytoplasm | 1.1.1.14 | C5DX64_ZYGRC | -
r_4221: D-Iditol:NAD+ 2-oxidoreductase | NAD + L-iditol => H+ + L-sorbose + NADH | cytoplasm | 1.1.1.14 | C5DX64_ZYGRC | -
r_2105_REV: xylitol transport (reversible) | xylitol [cytoplasm] => xylitol [extracellular] | several | - | ZYRO0G00286g or C5DZW3_ZYGRC or ZYRO0A06688g or ZYRO0D13310g | -
r_2105: xylitol transport | xylitol [extracellular] => xylitol [cytoplasm] | several | - | ZYRO0G00286g or C5DZW3_ZYGRC or ZYRO0A06688g or ZYRO0D13310g | -
r_0070: 4-hydroxybenzoate formation | 4-hydroxybenzoyl-CoA + H2O => 4-hydroxybenzoate + CoA + H+ | mitochondrion | - | - | -
r_1611_REV: 4-hydroxybenzoate transport (reversible) | 4-hydroxybenzoate [mitochondrion] => 4-hydroxybenzoate [cytoplasm] | several | - | - | -
r_1611: 4-hydroxybenzoate transport | 4-hydroxybenzoate [cytoplasm] => 4-hydroxybenzoate [mitochondrion] | several | - | - | -
r_0119: acyl carrier protein synthase | CoA + H2O => adenosine 3',5'-bismonophosphate + 2 H+ + pantetheine 4'-phosphate | mitochondrion | 2.7.8.7 | C5DXR1_ZYGRC | -
r_1642_REV: adenosine 3',5'-bisphosphate transport (reversible) | adenosine 3',5'-bismonophosphate [mitochondrion] => adenosine 3',5'-bismonophosphate [cytoplasm] | several | - | C5E446_ZYGRC | -
r_1642: adenosine 3',5'-bisphosphate transport | adenosine 3',5'-bismonophosphate [cytoplasm] => adenosine 3',5'-bismonophosphate [mitochondrion] | several | - | C5E446_ZYGRC | -
r_1998_REV: PAP uniport (reversible) | adenosine 3',5'-bismonophosphate [cytoplasm] => adenosine 3',5'-bismonophosphate [extracellular] | several | - | - | -
r_1998: PAP uniport | adenosine 3',5'-bismonophosphate [extracellular] => adenosine 3',5'-bismonophosphate [cytoplasm] | several | - | - | -
r_1997: panthetheine-phosphate adenylyltransferase | ATP + H+ + pantetheine 4'-phosphate => 3'-dephospho-CoA + diphosphate | mitochondrion | - | - | -
r_1996_REV: panthetheine 4'-phosphate transport (reversible) | pantetheine 4'-phosphate [mitochondrion] => pantetheine 4'-phosphate [cytoplasm] | several | - | - | -
r_1996: panthetheine 4'-phosphate transport | pantetheine 4'-phosphate [cytoplasm] => pantetheine 4'-phosphate [mitochondrion] | several | - | - | -
r_0500: glycine C-acetyltransferase | CoA + L-2-amino-3-oxobutanoate => acetyl-CoA + L-glycine | cytoplasm | - | - | -
r_0551: hydrogen peroxide reductase (thioredoxin) | hydrogen peroxide + TRX1 => 2 H2O + TRX1 disulphide | mitochondrion | 1.11.1.15 | C5DQV3_ZYGRC and C5DWS5_ZYGRC | -
r_0696: lactaldehyde dehydrogenase | (S)-lactaldehyde + H2O + NAD => (S)-lactate + 2 H+ + NADH | cytoplasm | - | ZYRO0F18656g or ZYRO0A13574g or ZYRO0F05214g or ZYRO0B00330g or ZYRO0E10362g or ZYRO0G15400g or ZYRO0E10362g or ZYRO0E10362g | -
r_0770: NADH dehydrogenase, cytosolic/mitochondrial | H+ [cytoplasm] + NADH [cytoplasm] + ubiquinone-6 [mitochondrion] => NAD [cytoplasm] + ubiquinol-6 [mitochondrion] | several | 1.6.5.9 | C5DQ31_ZYGRC | -
r_0773: NADH:ubiquinone oxidoreductase | H+ + NADH + ubiquinone-6 => NAD + ubiquinol-6 | mitochondrion | 1.6.5.9 | C5DU94_ZYGRC | -
r_0791: nucleoside diphosphatase | H2O + UDP => H+ + phosphate + UMP | Golgi | 3.6.1.42 | C5DXI4_ZYGRC | -
r_4611_REV: UMP transport (reversible) | UMP [Golgi] => UMP [cytoplasm] | several | - | - | -
r_2089: UMP transport | UMP [cytoplasm] => UMP [nucleus] | several | - | - | -
r_2089_REV: UMP transport (reversible) | UMP [nucleus] => UMP [cytoplasm] | several | - | - | -
r_4049: RNA pseudoreaction | 0.0445348 AMP + 0.0432762 CMP + 0.0445348 GMP + 0.0579921 UMP => RNA | cytoplasm | - | - | -
r_4611: UMP transport | UMP [cytoplasm] => UMP [Golgi] | several | - | - | -
r_4616: UMP transport | UMP [cytoplasm] => UMP [endoplasmic reticulum] | several | - | - | -
r_4170_REV: UDP-N-acetyl-D-glucosamine:dolichyl-phosphate N-acetyl-D-glucosamine phosphotransferase (reversible) | N-Acetyl-D-glucosaminyldiphosphodolichol + UMP => dolichyl phosphate + UDP-N-acetyl-alpha-D-glucosamine | endoplasmic reticulum | 2.7.8.15 | C5E1K5_ZYGRC | -
r_4170: UDP-N-acetyl-D-glucosamine:dolichyl-phosphate N-acetyl-D-glucosamine phosphotransferase | dolichyl phosphate + UDP-N-acetyl-alpha-D-glucosamine => N-Acetyl-D-glucosaminyldiphosphodolichol + UMP | endoplasmic reticulum | 2.7.8.15 | C5E1K5_ZYGRC | -
r_4159No1: UDP-N-acetylglucosamine transferase subunit ALG14 (Asparagine-linked glycosylation protein 14) (No1) | UDP-N-acetyl-alpha-D-glucosamine [endoplasmic reticulum] + N-Acetyl-D-glucosaminyldiphosphodolichol [endoplasmic reticulum] + 5.848e-07 prot_C5E0G1 [cytoplasm] + 5.848e-07 prot_C5E1N0 [cytoplasm] => H+ [endoplasmic reticulum] + UDP [endoplasmic reticulum] + N,N'-Chitobiosyldiphosphodolichol [endoplasmic reticulum] | several | - | ALG14 and ALG13 | -
r_4159_REVNo1: UDP-N-acetylglucosamine transferase subunit ALG14 (Asparagine-linked glycosylation protein 14) (reversible) (No1) | H+ [endoplasmic reticulum] + UDP [endoplasmic reticulum] + N,N'-Chitobiosyldiphosphodolichol [endoplasmic reticulum] + 0.00018519 prot_C5E0G1 [cytoplasm] + 0.00018519 prot_C5E1N0 [cytoplasm] => UDP-N-acetyl-alpha-D-glucosamine [endoplasmic reticulum] + N-Acetyl-D-glucosaminyldiphosphodolichol [endoplasmic reticulum] | several | - | ALG14 and ALG13 | -
r_4234No1: Phosphatidylinositol N-acetylglucosaminyltransferase subunit GPI19 (GPI-GlcNAc transferase complex subunit GPI19) (GPI-GnT subunit GPI19) (EC 2.4.1.198) (No1) | UDP-N-acetyl-alpha-D-glucosamine [endoplasmic reticulum] + 1-phosphatidyl-1D-myo-inositol [endoplasmic reticulum] + 5.848e-07 prot_C5DNZ9 [cytoplasm] + 5.848e-07 prot_C5DQB9 [cytoplasm] + 5.848e-07 prot_C5DV06 [cytoplasm] + 5.848e-07 prot_C5DW98 [cytoplasm] + 5.848e-07 prot_C5DYC0 [cytoplasm] => H+ [endoplasmic reticulum] + UDP [endoplasmic reticulum] + G00143 [endoplasmic reticulum] | several | - | C5DW98_ZYGRC and C5DQB9_ZYGRC and C5DV06_ZYGRC and C5DNZ9_ZYGRC and C5DYC0_ZYGRC | -
r_4234_REVNo1: Phosphatidylinositol N-acetylglucosaminyltransferase subunit GPI19 (GPI-GlcNAc transferase complex subunit GPI19) (GPI-GnT subunit GPI19) (EC 2.4.1.198) (reversible) (No1) | H+ [endoplasmic reticulum] + UDP [endoplasmic reticulum] + G00143 [endoplasmic reticulum] + 0.00018519 prot_C5DNZ9 [cytoplasm] + 0.00018519 prot_C5DQB9 [cytoplasm] + 0.00018519 prot_C5DV06 [cytoplasm] + 0.00018519 prot_C5DW98 [cytoplasm] + 0.00018519 prot_C5DYC0 [cytoplasm] => UDP-N-acetyl-alpha-D-glucosamine [endoplasmic reticulum] + 1-phosphatidyl-1D-myo-inositol [endoplasmic reticulum] | several | - | C5DW98_ZYGRC and C5DQB9_ZYGRC and C5DV06_ZYGRC and C5DNZ9_ZYGRC and C5DYC0_ZYGRC | -
r_4616_REV: UMP transport (reversible) | UMP [endoplasmic reticulum] => UMP [cytoplasm] | several | - | - | -
r_4454_REV: UMP transport (reversible) | UMP [cytoplasm] => UMP [extracellular] | several | - | - | -
r_4454: UMP transport | UMP [extracellular] => UMP [cytoplasm] | several | - | - | -
r_4328: UDPglucose:dolichyl-phosphate beta-D-glucosyltransferase | dolichyl phosphate + UDP-D-glucose => UDP + Dolichyl beta-D-glucosyl phosphate | endoplasmic reticulum | 2.4.1.117 | C5E4P2_ZYGRC | -
r_4328_REV: UDPglucose:dolichyl-phosphate beta-D-glucosyltransferase (reversible) | UDP + Dolichyl beta-D-glucosyl phosphate => dolichyl phosphate + UDP-D-glucose | endoplasmic reticulum | 2.4.1.117 | C5E4P2_ZYGRC | -
r_1748_REV: dolichol phosphate transport (reversible) | dolichyl phosphate [endoplasmic reticulum] => dolichyl phosphate [cytoplasm] | several | - | - | -
r_1748: dolichol phosphate transport | dolichyl phosphate [cytoplasm] => dolichyl phosphate [endoplasmic reticulum] | several | - | - | -
r_4250_REV: Dolichyl-diphosphate phosphohydrolase (reversible) | dolichyl phosphate + phosphate => H2O + Dolichyl diphosphate | endoplasmic reticulum | 3.6.1.43 | C5DNY5_ZYGRC | -
r_4250: Dolichyl-diphosphate phosphohydrolase | H2O + Dolichyl diphosphate => dolichyl phosphate + phosphate | endoplasmic reticulum | 3.6.1.43 | C5DNY5_ZYGRC | -
r_4253_REVNo1: dolichyl beta-D-glucosyl phosphate:D-Glc-alpha-(1->3)-D-Glc-alpha-(1->3)-D-Man-alpha-(1->2)-D-Man-alpha-(1->2)-D-Man-alpha-(1->3)-[D-Man-alpha-(1->2)-D-Man-alpha-(1->3)-[D-Man-alpha-(1->2)-D-Man-alpha-(1->6)]-D-Man-alpha-(1->6)]-D-Man-beta-(1->4)-D-GlcNAc-beta-(1->4)-D-GlcNAc-diphosphodolichol alpha-1,2-glucosyltransferase (reversible) (No1) | dolichyl phosphate [endoplasmic reticulum] + H+ [endoplasmic reticulum] + G00008 [endoplasmic reticulum] + 5.848e-07 prot_C5DSA6 [cytoplasm] => Dolichyl beta-D-glucosyl phosphate [endoplasmic reticulum] + G10599 [endoplasmic reticulum] | several | - | C5DSA6_ZYGRC | -
r_4253No1: dolichyl beta-D-glucosyl phosphate:D-Glc-alpha-(1->3)-D-Glc-alpha-(1->3)-D-Man-alpha-(1->2)-D-Man-alpha-(1->2)-D-Man-alpha-(1->3)-[D-Man-alpha-(1->2)-D-Man-alpha-(1->3)-[D-Man-alpha-(1->2)-D-Man-alpha-(1->6)]-D-Man-alpha-(1->6)]-D-Man-beta-(1->4)-D-GlcNAc-beta-(1->4)-D-GlcNAc-diphosphodolichol alpha-1,2-glucosyltransferase (No1) | Dolichyl beta-D-glucosyl phosphate [endoplasmic reticulum] + G10599 [endoplasmic reticulum] + 5.848e-07 prot_C5DSA6 [cytoplasm] => dolichyl phosphate [endoplasmic reticulum] + H+ [endoplasmic reticulum] + G00008 [endoplasmic reticulum] | several | - | C5DSA6_ZYGRC | -